Organism: Prochlorococcus marinus subsp. pastoris str. CCMP1986. Proteins placed by automatic annotation (unreviewed entries).

Sub-pathway: D-glyceraldehyde 3-phosphate and glycerone phosphate from D-glucose
Step 4 of 4: fructose-bisphosphate aldolase (EC 4.1.2.13). Genes: cbbA:cfxA:fbaA:fda (PMM0781, Q7V1S4)
  beta-D-fructose 1,6-bisphosphate = D-glyceraldehyde 3-phosphate + dihydroxyacetone phosphate [RHEA:14729]

Sub-pathway: pyruvate from D-glyceraldehyde 3-phosphate
Step 5 of 5: pyruvate kinase (EC 2.7.1.40). Genes: pykF (PMM0912, Q7V1G1)
  pyruvate + ATP = phosphoenolpyruvate + ADP + H(+) [RHEA:18157]

Pathway: glycolysis (carbohydrate degradation) in Prochlorococcus marinus subsp. pastoris str. CCMP1986.
